SRR22360838_bin.6 (ParkinsonLab/Chicken_microbiome): Entner-Doudoroff pathway III (semi-phosphorylative)
Organism: Candidatus Ureaplasma intestinipullorum
3 reactions and 2 genes.
The model file names no subsystems; reactions are grouped by the subsystem or pathway that their identifiers have in BiGG, VMH, KEGG or MetaCyc, so a group may be only a fragment of its pathway.

- 2-Phospho-D-glycerate ⇌ H2O + Phosphoenolpyruvate in the cytosol. 2-phospho-D-glycerate hydro-lyase (phosphoenolpyruvate-forming) (EC 4.2.1.11), encoded by k141_3095_20703_19462.
- 2-Phospho-D-glycerate ⇌ 3-Phosphoglycerate in the cytosol. 2-Phospho-D-glycerate 2,3-phosphomutase (EC 5.4.2.12), encoded by k141_3095_23453_21969.
- 3-Phospho-D-erythronate ⇌ H2O + Phosphoenol-4-deoxy-3-tetrulosonate in the cytosol. 3-Phospho-D-erythronate hydro-lyase (EC 4.2.1.11), encoded by k141_3095_20703_19462.